A KEGG organism pathway
Organism: Sulfurovum indicum (Prokaryotes > Bacteria > Campylobacterota > Sulfurovum)
Derived from the reference map by orthology, which does not show that the pathway is active here.

## Interactions and regulation (reference wiring, genes placed by orthology)
  Key: -> activation, -| inhibition, => induced expression, =| repressed expression, --- binding, -+- dissociation, ..> indirect effect, -/- lost interaction, ... state change.
  nifS -> IMZ28_03090 [moeB]/IMZ28_00485 [moeZR]
  nifS -> thiI

## Genes
  mnmA (IMZ28_04715): tRNA 2-thiouridine(34) synthase MnmA [K00566; EC 2.8.1.13]
  thiI (IMZ28_03610): tRNA 4-thiouridine(8) synthase ThiI [K03151; EC 2.8.1.4]
  thiS (IMZ28_08325): sulfur carrier protein [K03154]
  IMZ28_10280: molybdenum cofactor biosynthesis protein MoaE [K03635; EC 2.8.1.12]
  moaC (IMZ28_10525): cyclic pyranopterin monophosphate synthase MoaC [K03637; EC 4.6.1.17]
  moaA (IMZ28_09780): GTP 3',8-cyclase MoaA [K03639; EC 4.1.99.22]
  mog (IMZ28_05800): molybdopterin adenylyltransferase [K03831; EC 2.7.7.75]
  nifS (IMZ28_10850): cysteine desulfurase, NifS family [K04487; EC 2.8.1.7]
  IMZ28_03090: HesA/MoeB/ThiF family protein [K21029; EC 2.7.7.80]
  IMZ28_00485: sulfurtransferase [K21147; EC 2.7.7.80, 2.7.7.-, 2.8.1.11, 2.8.1.-]

Name of this pathway: Sulfur relay system - Sulfurovum indicum
KEGG pathway sinu04122
Class: Genetic Information Processing > Folding, sorting and degradation
